# Amino acid metabolism > degradation > arginine > arginase

Organism: Anthoceros agrestis
Source: MapMan bin assignment (PLAZA 5.0)

Genes assigned to this bin (1):
- AagrBONN_evm.TU.Sc2ySwM_368.1743

Identifier: 4.2.1.1
Parent bin: Amino acid metabolism > degradation > arginine
